Arginine biosynthesis in cyanobacterium endosymbiont of Rhopalodia gibberula

Genome GCF_003574135.1 (Cyanobacteriota); 9 of 12 orthologous groups present.

- ArgJ, Glutamate N-acetyltransferase (ornithine transacetylase) (COG1364; EC 2.3.1.1;EC 2.3.1.35): RGRSB_RS07520 (WP_119260506.1, 413 aa)
  L-glutamate + acetyl-CoA = N-acetyl-L-glutamate + CoA + H(+); N(2)-acetyl-L-ornithine + L-glutamate = N-acetyl-L-glutamate + L-ornithine
- ArgB, N-acetylglutamate kinase (COG0548; EC 2.7.2.8): RGRSB_RS00890 (WP_119259424.1, 292 aa)
  N-acetyl-L-glutamate + ATP = N-acetyl-L-glutamyl 5-phosphate + ADP
- ArgC, N-acetyl-gamma-glutamylphosphate reductase (COG0002; EC 1.2.1.38): RGRSB_RS05370 (WP_119260159.1, 352 aa)
  N-acetyl-L-glutamate 5-semialdehyde + phosphate + NADP(+) = N-acetyl-L-glutamyl 5-phosphate + NADPH + H(+)
- ArgD, Acetylornithine aminotransferase (COG4992; EC 2.6.1.11;EC 2.6.1.17): RGRSB_RS05765 (WP_119260226.1, 417 aa)
  N(2)-acetyl-L-ornithine + 2-oxoglutarate = N-acetyl-L-glutamate 5-semialdehyde + L-glutamate; N-succinyl-(2S,6S)-2,6-diaminopimelate + 2-oxoglutarate = (S)-2-succinylamino-6-oxoheptanedioate + L-glutamate
- CarA, Carbamoylphosphate synthase small subunit (COG0505; EC 6.3.5.5): RGRSB_RS04655 (WP_119260958.1, 380 aa)
  hydrogencarbonate + L-glutamine + 2 ATP + H2O = carbamoyl phosphate + L-glutamate + 2 ADP + phosphate + 2 H(+)
- CarB, Carbamoylphosphate synthase large subunit (COG0458; EC 6.3.5.5): RGRSB_RS05805 (WP_119260234.1, 1081 aa)
  hydrogencarbonate + L-glutamine + 2 ATP + H2O = carbamoyl phosphate + L-glutamate + 2 ADP + phosphate + 2 H(+)
- ArgF, Ornithine carbamoyltransferase (COG0078; EC 2.1.3.3): RGRSB_RS01665 (WP_119259557.1, 307 aa)
  carbamoyl phosphate + L-ornithine = L-citrulline + phosphate + H(+)
- ArgG, Argininosuccinate synthase (COG0137; EC 6.3.4.5): RGRSB_RS03925 (WP_119259931.1, 407 aa)
  L-citrulline + L-aspartate + ATP = 2-(N(omega)-L-arginino)succinate + AMP + diphosphate + H(+)
- ArgH, Argininosuccinate lyase (COG0165; EC 4.3.2.1): RGRSB_RS01365 (WP_119259506.1, 465 aa)
  2-(N(omega)-L-arginino)succinate = fumarate + L-arginine
Not found in this genome: ArgA (COG1246), ArgD (COG0160), ArgE (COG0624)
